Organism: Sphingomonas rhizophila. Proteins placed by automatic annotation (unreviewed entries).

Sub-pathway: (R)-pantoate from 3-methyl-2-oxobutanoate
Step 1 of 2: 3-methyl-2-oxobutanoate hydroxymethyltransferase (EC 2.1.2.11). Genes: panB (H9L12_09065, A0A7G9S9E2)
  (6R)-5,10-methylene-5,6,7,8-tetrahydrofolate + 3-methyl-2-oxobutanoate + H2O = 2-dehydropantoate + (6S)-5,6,7,8-tetrahydrofolate [RHEA:11824]

Sub-pathway: (R)-pantothenate from (R)-pantoate and beta-alanine
Step 1 of 1: pantoate--beta-alanine ligase (AMP-forming) (EC 6.3.2.1). Genes: panC (H9L12_00015, A0A7G9SB69)
  (R)-pantoate + beta-alanine + ATP = (R)-pantothenate + AMP + diphosphate + H(+) [RHEA:10912]

Pathway: (R)-pantothenate biosynthesis (cofactor biosynthesis) in Sphingomonas rhizophila.
